One subsystem of Gut microbiome atlas model msp_0717, a genome-scale metabolic model of unclassified Ruminococcus (metagenomic species pangenome msp_0717): 18 reactions.
The model file names no subsystems; reactions are grouped by the subsystem or pathway that their identifiers have in BiGG, VMH, KEGG or MetaCyc, so a group may be only a fragment of its pathway.

1. beta-D-Glucoside glucohydrolase, EC 3.2.1.21
   H2O + CELB => 2 beta-D-Glucose  (cytosol)

2. 1,4-beta-D-Glucan glucohydrolase, EC 3.2.1.74, 3.2.1.21
   H2O + CELB => 2 D-Glucose  (cytosol)

3. Cellobiose:orthophosphate alpha-D-glucosyltransferase, EC 2.4.1.20
   Phosphate + H+ + CELB <=> D-Glucose + Glucose-1-phosphate  (cytosol)

4. Amylomaltase (maltotriose), EC 2.4.1.25
   Maltose + Amylotriose <=> D-Glucose + Maltotetraose  (cytosol)

5. Amylomaltase (maltotetraose), EC 2.4.1.25
   Maltose + Maltotetraose <=> D-Glucose + Maltopentaose  (cytosol)

6. Amylomaltase (maltopentaose), EC 2.4.1.25
   Maltose + Maltopentaose <=> D-Glucose + Maltohexaose  (cytosol)

7. Sucrose:orthophosphate alpha-D-glucosyltransferase, EC 2.4.1.7
   Phosphate + H+ + Sucrose <=> D-Fructose + Glucose-1-phosphate  (cytosol)

8. ATP:alpha-D-glucose-1-phosphate adenyltransferase, EC 2.7.7.27
   ATP + Glucose-1-phosphate <=> PPi + ADPglucose  (cytosol)

9. 1,4-alpha-D-Glucan:orthophosphate alpha-D-glucosyltransferase, EC 2.4.1.1
   Phosphate + H+ + Starch <=> Glucose-1-phosphate + Amylose  (cytosol)

10. beta-D-Glucose 1-phosphate 1,6-phosphomutase, EC 5.4.2.6
   beta-D-Glucose 1-phosphate <=> beta-D-Glucose 6-phosphate  (cytosol)

11. Protein-N(pai)-phosphohistidine:sugar N(pai)-phosphotransferase, EC 2.7.1.69
   H+ + Sucrose + Protein N-pros-phosphohistidine => 6-Phosphosucrose + Protein histidine  (cytosol)

12. Sucrose 6-phosphate fructohydrolase, EC 3.2.1.26
   H2O + 6-Phosphosucrose => D-glucose-6-phosphate + D-Fructose  (cytosol)

13. Cyclomaltodextrin dextrin-hydrolase (decyclizing), EC 3.2.1.54
   H2O + Cyclomaltodextrin => Maltodextrin  (cytosol)

14. D-Glucoside glucohydrolase, EC 3.2.1.21
   H2O + D-Glucoside => D-Glucose + ROH  (cytosol)

15. rxn11965, EC 2.7.1.69
   H+ + TRHL + Protein N-pros-phosphohistidine => Trehalose 6-phosphate + Protein histidine  (cytosol)

16. 1,4-alpha-D-Glucan maltohydrolase, EC 3.2.1.2
   Starch => 4 D-Glucose + Maltose  (cytosol)

17. alpha-D-Glucoside glucohydrolase, EC 3.2.1.20
   H2O + Maltose => 2 D-Glucose  (cytosol)

18. Protein-N(pai)-phosphohistidine:sugar N(pai)-phosphotransferase, EC 2.7.1.69
   H+ + Maltose + Protein N-pros-phosphohistidine => maltose-6-phosphate + Protein histidine  (cytosol)

Subsystem: Starch and sucrose metabolism